Organism: Boechera stricta
Source: PlantRegMap
Method: promoter scan with the factor's binding motif, no further support

Genes with the motif in their promoter (331):
Bostr.0568s0429, Bostr.7867s1113, Bostr.20129s0010, Bostr.10064s0070, Bostr.16457s0001, Bostr.20129s0031, Bostr.2128s0075, Bostr.10273s0154, Bostr.7867s0669, Bostr.27991s0036, Bostr.7128s0551, Bostr.22929s0001, Bostr.29827s0025, Bostr.10199s0005, Bostr.7867s1505, Bostr.15774s0249, Bostr.7128s0410, Bostr.6864s0219, Bostr.19424s0366, Bostr.7128s0497, Bostr.26833s0605, Bostr.30275s0217, Bostr.23794s0411, Bostr.3640s0017, Bostr.3288s0150,
Bostr.10273s0281, Bostr.1460s0051, Bostr.11568s0052, Bostr.26833s0435, Bostr.15697s0251, Bostr.10273s0130, Bostr.19424s0635, Bostr.4485s0014, Bostr.23794s0671, Bostr.12659s0153, Bostr.1460s0210, Bostr.23794s0258, Bostr.7128s0342, Bostr.14419s0026, Bostr.30275s0028, Bostr.26675s0176, Bostr.11568s0043, Bostr.26959s0229, Bostr.13129s0420, Bostr.0697s0010, Bostr.25993s0161, Bostr.23794s0177, Bostr.10040s0243, Bostr.11793s0112, Bostr.26959s0389,
Bostr.29827s0207, Bostr.13129s0320, Bostr.3288s0157, Bostr.15654s0086, Bostr.22252s0308, Bostr.18351s0199, Bostr.30057s0031, Bostr.15774s0236, Bostr.15697s0250, Bostr.26833s0033, Bostr.13129s0141, Bostr.25993s0401, Bostr.0556s0141, Bostr.23794s0416, Bostr.2983s0068, Bostr.30057s0021, Bostr.24399s0044, Bostr.7128s0043, Bostr.5325s0030, Bostr.17584s0001, Bostr.7867s0899, Bostr.29827s0247, Bostr.25375s0041, Bostr.0556s0483, Bostr.26959s0210,
Bostr.25993s0273, Bostr.23794s0178, Bostr.10273s0089, Bostr.20903s0065, Bostr.13404s0021, Bostr.26833s0952, Bostr.25219s0408, Bostr.29223s0203, Bostr.15774s0162, Bostr.29514s0005, Bostr.18188s0001, Bostr.7305s0065, Bostr.10180s0007, Bostr.25463s0332, Bostr.6864s0283, Bostr.29808s0002, Bostr.27895s0146, Bostr.27895s0007, Bostr.2983s0099, Bostr.26326s0096, Bostr.17402s0001, Bostr.23794s0308, Bostr.10040s0128, Bostr.20505s0056, Bostr.3279s0028,
Bostr.19424s0991, Bostr.25219s0209, Bostr.13129s0242, Bostr.22252s0357, Bostr.1460s0207, Bostr.10273s0204, Bostr.10199s0118, Bostr.13671s0258, Bostr.2570s0074, Bostr.24513s0020, Bostr.13158s0333, Bostr.25219s0004, Bostr.22252s0133, Bostr.22252s0118, Bostr.7867s0322, Bostr.13129s0021, Bostr.7867s1615, Bostr.18351s0023, Bostr.0556s0357, Bostr.19424s0700, Bostr.7903s0107, Bostr.12302s0083, Bostr.27895s0082, Bostr.13877s0001, Bostr.30275s0364,
Bostr.12474s0001, Bostr.22157s0034, Bostr.3359s0163, Bostr.26527s0127, Bostr.0556s0011, Bostr.0697s0008, Bostr.7867s0397, Bostr.13158s0034, Bostr.26326s0038, Bostr.25542s0162, Bostr.10064s0052, Bostr.7200s0074, Bostr.10273s0011, Bostr.0597s0135, Bostr.19424s0795, Bostr.15697s0452, Bostr.0568s0025, Bostr.13129s0329, Bostr.30275s0178, Bostr.7867s0315, Bostr.22157s0156, Bostr.13158s0316, Bostr.23997s0008, Bostr.7200s0195, Bostr.19424s0241,
Bostr.25463s0117, Bostr.29223s0104, Bostr.25463s0234, Bostr.13158s0314, Bostr.29044s0050, Bostr.26925s0001, Bostr.26675s0057, Bostr.7867s0072, Bostr.7867s0453, Bostr.29827s0209, Bostr.30275s0104, Bostr.23997s0014, Bostr.9345s0033, Bostr.25463s0188, Bostr.8819s0133, Bostr.15774s0137, Bostr.25219s0346, Bostr.0556s0722, Bostr.13671s0429, Bostr.18473s0358, Bostr.6864s0211, Bostr.0597s0195, Bostr.22252s0241, Bostr.6758s0047, Bostr.25219s0551,
Bostr.0597s0167, Bostr.1460s0206, Bostr.14511s0001, Bostr.0697s0157, Bostr.13671s0150, Bostr.7867s1016, Bostr.13129s0102, Bostr.7867s0880, Bostr.20129s0116, Bostr.27895s0131, Bostr.12659s0360, Bostr.26833s0916, Bostr.7128s0012, Bostr.0556s0667, Bostr.22598s0003, Bostr.19424s1030, Bostr.20129s0397, Bostr.10689s0052, Bostr.10273s0366, Bostr.25219s0370, Bostr.0556s0529, Bostr.26326s0082, Bostr.13671s0370, Bostr.0556s0057, Bostr.25219s0198,
Bostr.20129s0291, Bostr.5022s0054, Bostr.18351s0427, Bostr.5224s0009, Bostr.26959s0221, Bostr.18351s0438, Bostr.30275s0298, Bostr.23794s0049, Bostr.17783s0001, Bostr.20129s0183, Bostr.10273s0122, Bostr.10040s0174, Bostr.29827s0011, Bostr.6864s0010, Bostr.0568s0557, Bostr.17584s0008, Bostr.15697s0035, Bostr.5763s0074, Bostr.30275s0373, Bostr.0556s0199, Bostr.7903s0133, Bostr.17783s0002, Bostr.16335s0033, Bostr.18473s0030, Bostr.30275s0277,
Bostr.25463s0167, Bostr.27991s0065, Bostr.0597s0022, Bostr.15654s0031, Bostr.19424s1062, Bostr.18351s0135, Bostr.2983s0005, Bostr.26833s0862, Bostr.25463s0237, Bostr.4283s0001, Bostr.0556s0138, Bostr.2128s0108, Bostr.19424s0191, Bostr.7867s1381, Bostr.25219s0402, Bostr.23794s0352, Bostr.25219s0385, Bostr.2570s0303, Bostr.2902s0056, Bostr.18473s0271, Bostr.15774s0282, Bostr.20903s0089, Bostr.7200s0012, Bostr.19424s0990, Bostr.26833s0782,
Bostr.18473s0151, Bostr.30275s0087, Bostr.24513s0111, Bostr.13671s0137, Bostr.7903s0077, Bostr.26675s0013, Bostr.0124s0125, Bostr.18351s0120, Bostr.10323s0001, Bostr.2902s0046, Bostr.28243s0063, Bostr.19046s0067, Bostr.10040s0125, Bostr.22252s0183, Bostr.3279s0034, Bostr.21703s0001, Bostr.7867s0806, Bostr.20129s0510, Bostr.19424s0163, Bostr.2128s0073, Bostr.13129s0101, Bostr.13129s0016, Bostr.6192s0003, Bostr.13158s0306, Bostr.1460s0052,
Bostr.7128s0489, Bostr.8819s0026, Bostr.10199s0126, Bostr.25542s0186, Bostr.0697s0019, Bostr.13671s0367, Bostr.16335s0063, Bostr.22684s0001, Bostr.7867s1010, Bostr.25993s0050, Bostr.1040s0022, Bostr.25993s0387, Bostr.19424s1053, Bostr.23997s0016, Bostr.8169s0010, Bostr.25219s0210, Bostr.13083s0028, Bostr.19424s1109, Bostr.26833s0744, Bostr.15697s0464, Bostr.18473s0150, Bostr.12659s0292, Bostr.19427s0050, Bostr.0556s0511, Bostr.0556s0158,
Bostr.20129s0007, Bostr.7903s0043, Bostr.22157s0167, Bostr.19424s0303, Bostr.26675s0154, Bostr.23794s0023, Bostr.7365s0071, Bostr.25375s0042, Bostr.6922s0001, Bostr.2902s0205, Bostr.25993s0162, Bostr.0568s0102, Bostr.26833s0449, Bostr.5022s0051, Bostr.7128s0050, Bostr.26833s0465, Bostr.7867s1104, Bostr.1460s0177, Bostr.22252s0054, Bostr.2570s0089, Bostr.25219s0284, Bostr.10089s0029, Bostr.0556s0514, Bostr.13083s0042, Bostr.2902s0345,
Bostr.3359s0020, Bostr.27991s0185, Bostr.25542s0034, Bostr.0597s0151, Bostr.18473s0051, Bostr.7867s0104

Regulon: Bostr.19424s0897 targets
